A KEGG organism pathway
Organism: Streptococcus equinus (Prokaryotes > Bacteria > Bacilli > Streptococcus)
The steps and any description are KEGG's general ones. This genome's genes are matched to them by orthology.
Only part of this genome's gene assignments is listed here.

Reaction sequence 1 (genes listed for only part of it)
(1) D-Glucose 1-phosphate => UDP-glucose. UTP + D-Glucose 1-phosphate <=> Diphosphate + UDP-glucose (R00289, EC 2.7.7.9). Catalysed by UTP--glucose-1-phosphate uridylyltransferase: galU (A6J79_02075).
(2) UDP-glucose => Amylose. Reaction R00292.
(3) From the substrate of step 1: D-Glucose 1-phosphate => ADP-glucose. ATP + D-Glucose 1-phosphate <=> Diphosphate + ADP-glucose (R00948, EC 2.7.7.27). Catalysed by glucose-1-phosphate adenylyltransferase: glgD (A6J79_09915), A6J79_09920.
(4) ADP-glucose => Amylose. ADP-glucose + Amylose <=> ADP + Amylose (R02421, EC 2.4.1.21). Catalysed by starch synthase: A6J79_09910.
(5) Amylose <=> Starch (R02110, EC 2.4.1.18). Catalysed by 1,4-alpha-glucan branching enzyme: A6J79_09925.

Reaction sequence 2
(1) Starch => D-Glucose 1-phosphate. Starch + Orthophosphate <=> Amylose + D-Glucose 1-phosphate (R02111, EC 2.4.1.1). Catalysed by glycogen phosphorylase: A6J79_08090, A6J79_09900; 4-alpha-glucanotransferase: malQ (A6J79_08085); pullulanase: pulA (A6J79_09930).
(2) D-Glucose 1-phosphate <=> D-Glucose 6-phosphate (R08639, EC 5.4.2.2). Catalysed by phosphoglucomutase: A6J79_08875.

Further reactions
  D-Glucose => D-Glucose 6-phosphate. ATP + D-Glucose <=> ADP + D-Glucose 6-phosphate (R00299, EC 2.7.1.2). Catalysed by glucokinase: A6J79_06785.
  D-Glucose 6-phosphate <=> D-Fructose 6-phosphate (R00771, EC 5.3.1.9). Catalysed by glucose-6-phosphate isomerase: A6J79_03925.
  alpha,alpha'-Trehalose 6-phosphate => D-Glucose + D-Glucose 6-phosphate. H2O + alpha,alpha'-Trehalose 6-phosphate <=> D-Glucose + D-Glucose 6-phosphate (R00837, EC 3.2.1.93). Catalysed by trehalose-6-phosphate hydrolase: treC (A6J79_02330).
  Cellobiose => 6-Phospho-beta-D-glucosyl-(1,4)-D-glucose. Protein N(pi)-phospho-L-histidine + Cellobiose <=> Protein histidine + 6-Phospho-beta-D-glucosyl-(1,4)-D-glucose (R11172, EC 2.7.1.205). Catalysed by cellobiose PTS system EIIA component: celC (A6J79_00890).
  6-Phospho-beta-D-glucosyl-(1,4)-D-glucose => D-Glucose 6-phosphate + D-Glucose. 6-Phospho-beta-D-glucosyl-(1,4)-D-glucose + H2O <=> D-Glucose + D-Glucose 6-phosphate (R00839, EC 3.2.1.86). Catalysed by 6-phospho-beta-glucosidase: A6J79_00910, A6J79_00955, A6J79_07930.
  Starch <=> Dextrin + Maltose (R02112, EC 3.2.1.1). Catalysed by alpha-amylase: A6J79_00180.
  Maltose => Maltose 6'-phosphate. Protein N(pi)-phospho-L-histidine + Maltose <=> Protein histidine + Maltose 6'-phosphate (R04111, EC 2.7.1.208). Catalysed by maltose PTS system EIICB or EIICBA component: A6J79_03915.
  Maltose 6'-phosphate => Maltose. Maltose 6'-phosphate + H2O <=> Maltose + Orthophosphate (R10486, EC 3.1.3.90). Catalysed by maltose 6'-phosphate phosphatase: A6J79_03920.
  Maltose => D-Glucose + Amylose. Amylose + n D-Glucose <=> n Maltose (R05196, EC 2.4.1.25). Catalysed by 4-alpha-glucanotransferase: malQ.
  Maltodextrin => Maltose. Maltodextrin + H2O <=> Maltose (R11262, EC 3.2.1.1). Catalysed by alpha-amylase: A6J79_00180.
  Sucrose => D-Glucose + D-Fructose. Sucrose + H2O <=> D-Fructose + D-Glucose (R00801, EC 3.2.1.26). Catalysed by beta-fructofuranosidase: A6J79_01500.
  D-Fructose => D-Fructose 6-phosphate. ATP + D-Fructose <=> ADP + D-Fructose 6-phosphate (R00760, EC 2.7.1.4). Catalysed by fructokinase: A6J79_01490.
  Sucrose => Sucrose 6-phosphate. Sucrose + Protein N(pi)-phospho-L-histidine <=> Sucrose 6-phosphate + Protein histidine (R00811, EC 2.7.1.211). Catalysed by sucrose PTS system EIIBCA or EIIBC component: A6J79_01495.
  Sucrose 6-phosphate => D-Fructose + D-Glucose 6-phosphate. Sucrose 6-phosphate + H2O <=> D-Fructose + D-Glucose 6-phosphate (R03921, EC 3.2.1.26). Catalysed by beta-fructofuranosidase: A6J79_01500.
  Dextran <=> Isomaltose (R11309, EC 3.2.1.11). Catalysed by dextranase: A6J79_03765.
  Levan <=> Levanbiose (R11311, EC 3.2.1.65). Catalysed by levanase: A6J79_04645.

Name of this pathway: Starch and sucrose metabolism - Streptococcus equinus
KEGG pathway seqi00500
Class: Metabolism > Carbohydrate metabolism

Modules complete in this genome
  Glycogen degradation, glycogen => glucose-6P (M00855)
  Glycogen biosynthesis, glucose-1P => glycogen/starch (M00854)
